# Cellular respiration > glycolysis > methylglyoxal degradation > hydroxy-acyl-glutathione hydrolase (GLX2)

Organism: Utricularia gibba
Source: MapMan bin assignment (PLAZA 5.0)

Genes assigned to this bin (2):
- unitig_90.g27550
- unitig_92.g28203

Identifier: 2.1.2.2
Parent bin: Cellular respiration > glycolysis > methylglyoxal degradation
